Butanoate metabolism - Desulfosarcina variabilis
KEGG pathway dvr00650
Organism: Desulfosarcina variabilis (Prokaryotes > Bacteria > Thermodesulfobacteriota > Desulfosarcina)
The steps and any description are KEGG's general ones. This genome's genes are matched to them by orthology.
Only part of this genome's gene assignments is listed here.
Class: Metabolism > Carbohydrate metabolism

Reactions:
Acetyl-CoA <=> Acetoacetyl-CoA. 2 Acetyl-CoA <=> CoA + Acetoacetyl-CoA (R00238, EC 2.3.1.9). Catalysed by acetyl-CoA C-acetyltransferase: Dvar_25430, Dvar_71130.
(S)-3-Hydroxy-3-methylglutaryl-CoA => Acetoacetate + Acetyl-CoA. (S)-3-Hydroxy-3-methylglutaryl-CoA <=> Acetyl-CoA + Acetoacetate (R01360, EC 4.1.3.4). Catalysed by hydroxymethylglutaryl-CoA lyase: Dvar_55330, Dvar_82300.
Acetoacetate => Acetoacetyl-CoA. ATP + Acetoacetate + CoA <=> AMP + Diphosphate + Acetoacetyl-CoA (R01357, EC 6.2.1.16). Catalysed by acetoacetyl-CoA synthetase: Dvar_02120.
Succinate <=> Fumarate. Quinone + Succinate <=> Hydroquinone + Fumarate (R02164, EC 1.3.5.1). Catalysed by succinate dehydrogenase flavoprotein subunit: Dvar_49460, Dvar_61040; succinate dehydrogenase cytochrome b subunit: Dvar_49470.
Pyruvate => (S)-2-Acetolactate. (S)-2-Acetolactate + CO2 <=> 2 Pyruvate (R00226, EC 2.2.1.6). Catalysed by acetolactate synthase I/II/III large subunit: Dvar_55900; acetolactate synthase I/III small subunit: Dvar_38550.
Butanoyl-CoA => Crotonoyl-CoA. Butanoyl-CoA + FAD <=> FADH2 + Crotonoyl-CoA (R01175, EC 1.3.8.1). Catalysed by butyryl-CoA dehydrogenase: Dvar_32780, Dvar_71160.
(S)-3-Hydroxybutanoyl-CoA <=> Acetoacetyl-CoA. (S)-3-Hydroxybutanoyl-CoA + NADP+ <=> Acetoacetyl-CoA + NADPH + H+ (R01976, EC 1.1.1.157). Catalysed by 3-hydroxybutyryl-CoA dehydrogenase: Dvar_84720.
2-Hydroxyglutarate <=> 2-Hydroxyglutaryl-CoA. Acetyl-CoA + 2-Hydroxyglutarate <=> Acetate + 2-Hydroxyglutaryl-CoA (R04000, EC 2.8.3.12). Catalysed by glutaconate CoA-transferase, subunit A: Dvar_76640; glutaconate CoA-transferase, subunit B: Dvar_27450, Dvar_49490, Dvar_59530, Dvar_76630.
4-Hydroxybutanoic acid <=> 4-Hydroxybutyryl-CoA. 4-Hydroxybutanoic acid + Acetyl-CoA <=> 4-Hydroxybutyryl-CoA + Acetate (R05336, EC 2.8.3.-). Catalysed by 4-hydroxybutyrate CoA-transferase: Dvar_07810.
